Adenosylcobalamin biosynthesis in Sulfolobus acidocaldarius DSM 639

Class: Cofactor biosynthesis. Proteins placed by automatic annotation (unreviewed entries).

Other members. Genes: cobQ (Saci_0413, Q4JBK1), cobD (Saci_0411, Q4JBK3), Saci_0400 (Q4JBL3), Saci_0399 (Q4JBL4), Saci_0398 (Q4JBL5), Saci_0395 (Q4JBL8), Saci_0394 (Q4JBL9)
